Organism: Arachis ipaensis
Source: PlantRegMap
Method: promoter scan with the factor's binding motif, no further support

Genes with the motif in their promoter (314):
Araip.T6L7D, Araip.826U2, Araip.JT0N7, Araip.SP8PR, Araip.WYM3Y, Araip.84L6B, Araip.M83DH, Araip.P1WT2, Araip.W966P, Araip.KLT45, Araip.QRI3R, Araip.WJ4AY, Araip.FZ5NH, Araip.YA67Z, Araip.EY4VE, Araip.6B6FE, Araip.P23B5, Araip.CFW6I, Araip.QRJ2P, Araip.30DEX, Araip.P57FD, Araip.GTR7Z, Araip.X9M41, Araip.R06WH, Araip.BZ64T,
Araip.T9CIX, Araip.35ZX9, Araip.WIW54, Araip.V9YKC, Araip.15HWR, Araip.EJJ5S, Araip.RPE5K, Araip.GU8V6, Araip.ER14W, Araip.G2H8M, Araip.330I4, Araip.007DK, Araip.4GT1S, Araip.Y3D52, Araip.QVM0D, Araip.MJQ4U, Araip.0ZR5Y, Araip.AF36D, Araip.KFH68, Araip.0F77W, Araip.PE3Y1, Araip.5FM9T, Araip.Y9XZZ, Araip.NZ3KL, Araip.YME1C,
Araip.HG9T7, Araip.DT2JA, Araip.W7FB6, Araip.H68NF, Araip.EXH9P, Araip.YLE89, Araip.IY2YB, Araip.W3YWM, Araip.HIG3P, Araip.0DJ5J, Araip.MX3LF, Araip.56PXP, Araip.653SG, Araip.S9YKB, Araip.J87TP, Araip.0YD5V, Araip.DE8BE, Araip.85GW5, Araip.K9ZX8, Araip.0J6DC, Araip.MGD1L, Araip.C53V2, Araip.T0JCM, Araip.28MLC, Araip.5GM3X,
Araip.X8TW3, Araip.0F55Y, Araip.BG88A, Araip.QXI8C, Araip.UA25L, Araip.45JH8, Araip.SM8VL, Araip.Z3BCI, Araip.R4IEB, Araip.DL3JN, Araip.T2824, Araip.24XA5, Araip.8GW1E, Araip.VJ4I5, Araip.6N93P, Araip.3GE90, Araip.4K0T4, Araip.QT6UY, Araip.DL86S, Araip.2Q11V, Araip.NTG9S, Araip.G2RH1, Araip.WP97D, Araip.CA1LV, Araip.D19YB,
Araip.CZ3V0, Araip.XV528, Araip.Z6VNH, Araip.DC7FR, Araip.SAB0T, Araip.9R489, Araip.UK3NI, Araip.ZW7RJ, Araip.LM8R6, Araip.U82B1, Araip.P8FX2, Araip.2QS8R, Araip.T88GG, Araip.AG8ZN, Araip.YF32I, Araip.LE7FX, Araip.AZ0DK, Araip.LVL4T, Araip.G4GLJ, Araip.N1KVL, Araip.CQY50, Araip.97X20, Araip.DW12Y, Araip.UB71V, Araip.8M0ZD,
Araip.5R5N0, Araip.8474V, Araip.RS2HG, Araip.A8RDR, Araip.7F9AX, Araip.RRH7G, Araip.K3GK4, Araip.43R1J, Araip.I4IS9, Araip.8G6TI, Araip.L904H, Araip.3MR67, Araip.2GK61, Araip.XS5BB, Araip.FRS9U, Araip.MQB8Q, Araip.JH3DC, Araip.K8GNP, Araip.SZ8NT, Araip.S405H, Araip.HI7F2, Araip.S8368, Araip.MB9WL, Araip.LL89K, Araip.MA3MN,
Araip.4J6FI, Araip.6K1VA, Araip.YGC74, Araip.7IA4E, Araip.74LFZ, Araip.ZP3NK, Araip.H9NKJ, Araip.XPP90, Araip.WBT4G, Araip.H2A5J, Araip.AWD5S, Araip.195MJ, Araip.YVU1J, Araip.57KUW, Araip.X8YYD, Araip.275XA, Araip.97T3J, Araip.L6WV9, Araip.T85EQ, Araip.XS9S4, Araip.X1LN9, Araip.AY836, Araip.R1DVQ, Araip.5W8ET, Araip.PRH99,
Araip.N12GY, Araip.J51D9, Araip.61T2J, Araip.B238U, Araip.UD8YW, Araip.7I2JX, Araip.AHG83, Araip.HNL72, Araip.W5XYQ, Araip.V9TZS, Araip.79NN2, Araip.V6H20, Araip.F0UD5, Araip.12ACR, Araip.7KF5L, Araip.TZA2F, Araip.88RLI, Araip.S3PPH, Araip.VC85Q, Araip.EY2N6, Araip.ZRY4A, Araip.B162Z, Araip.UC7G4, Araip.AGY2D, Araip.K12W7,
Araip.0LB0Z, Araip.TI8FQ, Araip.IEA5E, Araip.3S709, Araip.ZQ12C, Araip.MU0K1, Araip.03S73, Araip.9P2KQ, Araip.QA4EI, Araip.5F043, Araip.2JI1I, Araip.0819Y, Araip.HYD0N, Araip.64F7L, Araip.GK99H, Araip.G700X, Araip.F7PFF, Araip.W5HJS, Araip.C1CCM, Araip.N3565, Araip.C8DNZ, Araip.6L5D7, Araip.5T2HK, Araip.ZVA2I, Araip.Z2BGS,
Araip.B3ACN, Araip.1Y1GX, Araip.PUB53, Araip.7D09K, Araip.YGJ1S, Araip.JNG3A, Araip.7XZ0X, Araip.4549C, Araip.2E8B3, Araip.63FSQ, Araip.U4P9E, Araip.V6JZU, Araip.0DI0L, Araip.WW4VY, Araip.PF6UI, Araip.L3IGY, Araip.VZ2ZS, Araip.9EY2A, Araip.MT4QW, Araip.4X0AH, Araip.D7UUG, Araip.BHM77, Araip.G1B00, Araip.2GS8S, Araip.Q2L49,
Araip.GQB2P, Araip.9F4WY, Araip.654UQ, Araip.026GV, Araip.4KG33, Araip.6QP64, Araip.I0Y2J, Araip.PD9M5, Araip.E87WN, Araip.TFV2J, Araip.DU3BQ, Araip.Y3ZQS, Araip.RC4NN, Araip.M7K26, Araip.725QY, Araip.JXH27, Araip.Q2WID, Araip.H4E0W, Araip.RY8YL, Araip.UI0MX, Araip.LIT8I, Araip.A1LLW, Araip.IB3M3, Araip.MS2G4, Araip.T0DQ5,
Araip.66YDI, Araip.69YPH, Araip.AQ43P, Araip.DR5LC, Araip.9P7H7, Araip.SQW86, Araip.X7NAU, Araip.Q865J, Araip.C571L, Araip.ZCD7R, Araip.L0WI1, Araip.AA42A, Araip.J0GUS, Araip.36RIF, Araip.RYF10, Araip.QIS54, Araip.D0ST6, Araip.EPG4S, Araip.KZA1A, Araip.R3TVX, Araip.GP4MH, Araip.AJZ7U, Araip.8X2GG, Araip.NI8V0, Araip.WBJ1M,
Araip.664DI, Araip.2986K, Araip.VR494, Araip.SLK3A, Araip.JK2E5, Araip.3L2I8, Araip.E88E3, Araip.KZ32L, Araip.N3U2H, Araip.W9LES, Araip.Z5PVT, Araip.U8MRA, Araip.GM42W, Araip.72JTP

Regulon: Araip.HIJ9F targets
